# RNA degradation - Aeromicrobium erythreum
KEGG pathway aer03018
Organism: Aeromicrobium erythreum (Prokaryotes > Bacteria > Actinomycetota > Aeromicrobium)
Derived from the reference map by orthology, which does not show that the pathway is active here.
Class: Genetic Information Processing > Folding, sorting and degradation

The correct processing, quality control and turnover of cellular RNA molecules are critical to many aspects in the expression of genetic information. In eukaryotes, two major pathways of mRNA decay exist and both pathways are initiated by poly(A) shortening of the mRNA. In the 5' to 3' pathway, this is followed by decapping which then permits the 5' to 3' exonucleolytic degradation of transcripts. In the 3' to 5' pathway, the exosome, a large multisubunit complex, plays a key role. The exosome exists in archaeal cells, too. In bacteria, endoribonuclease E, a key enzyme involved in RNA decay and processing, organizes a protein complex called degradosome. RNase E or R interacts with the phosphate-dependent exoribonuclease polynucleotide phosphorylase, DEAD-box helicases, and additional factors in the RNA-degrading complex.

Genes:
- eno (AERYTH_13175): enolase [K01689; EC 4.2.1.11]
- AERYTH_07665: polynucleotide phosphorylase [K00962; EC 2.7.7.8]
- AERYTH_14230: cold-shock protein [K05592; EC 5.6.2.7]
- AERYTH_03395: hypothetical protein [K03654; EC 5.6.2.4]
- AERYTH_11135: ATP-dependent DNA helicase RecQ [K03654; EC 5.6.2.4]
- AERYTH_06645: hypothetical protein [K03628]
- AERYTH_07740: ribonuclease [K12574; EC 3.1.-.-]
- AERYTH_00285: diphosphate--fructose-6-phosphate 1-phosphotransferase [K00850; EC 2.7.1.11]
- dnaK (AERYTH_01005): molecular chaperone DnaK [K04043]
- AERYTH_02330: molecular chaperone GroEL [K04077; EC 5.6.1.7]
- AERYTH_02390: molecular chaperone GroEL [K04077; EC 5.6.1.7]
- AERYTH_14330: polyphosphate kinase [K00937; EC 2.7.4.1]
- AERYTH_06980: polyphosphate kinase [K22468; EC 2.7.4.34]
- AERYTH_16065: RNA nucleotidyltransferase [K00970; EC 2.7.7.19]
